L-valine biosynthesis in Leptotrichia wadei

Class: Amino-acid biosynthesis. Proteins placed by automatic annotation (unreviewed entries).

Sub-pathway: L-valine from pyruvate
Step 1 of 4: acetolactate synthase (EC 2.2.1.6). Genes: HMPREF3180_00710 (A0A134ALP3), HMPREF3180_00709 (A0A134ALR4)
  2 pyruvate + H(+) = (2S)-2-acetolactate + CO2 [RHEA:25249]
Step 2 of 4: ketol-acid reductoisomerase (NADP(+)) (EC 1.1.1.86); ketol-acid reductoisomerase [NAD(P)(+)] (EC 1.1.1.383). Genes: ilvC (HMPREF3180_01887, A0A134A026)
  (2R)-2,3-dihydroxy-3-methylbutanoate + NADP(+) = (2S)-2-acetolactate + NADPH + H(+) [RHEA:22068]
  (2R,3R)-2,3-dihydroxy-3-methylpentanoate + NADP(+) = (S)-2-ethyl-2-hydroxy-3-oxobutanoate + NADPH + H(+) [RHEA:13493]
Step 3 of 4: dihydroxy-acid dehydratase (EC 4.2.1.9). Genes: ilvD (HMPREF3180_00706, A0A134ALN0)
  (2R)-2,3-dihydroxy-3-methylbutanoate = 3-methyl-2-oxobutanoate + H2O [RHEA:24809]
  (2R,3R)-2,3-dihydroxy-3-methylpentanoate = (S)-3-methyl-2-oxopentanoate + H2O [RHEA:27694]
